L-valine degradation in Drosophila simulans

Class: Amino-acid degradation. Proteins placed by automatic annotation (unreviewed entries).

Member: 3-hydroxyisobutyryl-CoA hydrolase (EC 3.1.2.4). Genes: Dsim\GD19018 (Dsim_GD19018, B4QYI3)
  3-hydroxy-2-methylpropanoyl-CoA + H2O = 3-hydroxy-2-methylpropanoate + CoA + H(+) [RHEA:20888]
